EMBL GEMs Nocardia inohanensis NBRC 100128: Transport, Inner Membrane
Organism: Nocardia inohanensis NBRC 100128
142 reactions and 78 genes.
The model file names no subsystems; reactions are grouped by the subsystem or pathway that their identifiers have in BiGG, VMH, KEGG or MetaCyc, so a group may be only a fragment of its pathway.

reaction | equation | compartment | EC | gene rule | PMID
12DGR120tipp: 1,2 diacylglycerol transport via flipping (periplasm to cytoplasm, n-C12:0) | 1,2-Diacyl-sn-glycerol (didodecanoyl, n-C12:0) [periplasm] → 1,2-Diacyl-sn-glycerol (didodecanoyl, n-C12:0) [cytosol] | several | - | - | -
12DGR140tipp: 1,2 diacylglycerol transport via flipping (periplasm to cytoplasm, n-C14:0) | 1,2-Diacyl-sn-glycerol (ditetradecanoyl, n-C14:0) [periplasm] → 1,2-Diacyl-sn-glycerol (ditetradecanoyl, n-C14:0) [cytosol] | several | - | - | -
12DGR160tipp: 1,2 diacylglycerol transport via flipping (periplasm to cytoplasm, n-C16:0) | 1,2-Diacyl-sn-glycerol (dihexadecanoyl, n-C16:0) [periplasm] → 1,2-Diacyl-sn-glycerol (dihexadecanoyl, n-C16:0) [cytosol] | several | - | - | -
12DGR161tipp: 1,2 diacylglycerol transport via flipping (periplasm to cytoplasm, n-C16:1) | 1,2-Diacyl-sn-glycerol (dihexadec-9-enoyl, n-C16:1) [periplasm] → 1,2-Diacyl-sn-glycerol (dihexadec-9-enoyl, n-C16:1) [cytosol] | several | - | - | -
12DGR180tipp: 1,2 diacylglycerol transport via flipping (periplasm to cytoplasm, n-C18:0) | 1,2-Diacyl-sn-glycerol (dioctadecanoyl, n-C18:0) [periplasm] → 1,2-Diacyl-sn-glycerol (dioctadecanoyl, n-C18:0) [cytosol] | several | - | - | -
12DGR181tipp: 1,2 diacylglycerol transport via flipping (periplasm to cytoplasm, n-C18:1) | 1,2-Diacyl-sn-glycerol (dioctadec-11-enoyl, n-C18:1) [periplasm] → 1,2-Diacyl-sn-glycerol (dioctadec-11-enoyl, n-C18:1) [cytosol] | several | - | - | -
2AGPA141tipp: 2-Acyl-sn-glycero-3-phosphatidate (n-C14:1) transporter via facilitated diffusion (periplasm) | 2-tetradec-7-enoyl-sn-glycerol 3-phosphate [periplasm] → 2-tetradec-7-enoyl-sn-glycerol 3-phosphate [cytosol] | several | - | - | -
2AGPE120tipp: 2-Acyl-sn-glycero-3-phosphoethanolamine (n-C12:0) transporter via facilitated diffusion (periplasm) | 2-Acyl-sn-glycero-3-phosphoethanolamine (n-C12:0) [periplasm] → 2-Acyl-sn-glycero-3-phosphoethanolamine (n-C12:0) [cytosol] | several | - | - | -
2AGPE140tipp: 2-Acyl-sn-glycero-3-phosphoethanolamine (n-C14:0) transporter via facilitated diffusion (periplasm) | 2-Acyl-sn-glycero-3-phosphoethanolamine (n-C14:0) [periplasm] → 2-Acyl-sn-glycero-3-phosphoethanolamine (n-C14:0) [cytosol] | several | - | - | -
2AGPE141tipp: 2-Acyl-sn-glycero-3-phosphoethanolamine (n-C14:1) transporter via facilitated diffusion (periplasm) | 2-Acyl-sn-glycero-3-phosphoethanolamine (n-C14:1) [periplasm] → 2-Acyl-sn-glycero-3-phosphoethanolamine (n-C14:1) [cytosol] | several | - | - | -
2AGPE160tipp: 2-Acyl-sn-glycero-3-phosphoethanolamine (n-C16:0) transporter via facilitated diffusion (periplasm) | 2-Acyl-sn-glycero-3-phosphoethanolamine (n-C16:0) [periplasm] → 2-Acyl-sn-glycero-3-phosphoethanolamine (n-C16:0) [cytosol] | several | - | - | -
2AGPE161tipp: 2-Acyl-sn-glycero-3-phosphoethanolamine (n-C16:1) transporter via facilitated diffusion (periplasm) | 2-Acyl-sn-glycero-3-phosphoethanolamine (n-C16:1) [periplasm] → 2-Acyl-sn-glycero-3-phosphoethanolamine (n-C16:1) [cytosol] | several | - | - | -
2AGPE180tipp: 2-Acyl-sn-glycero-3-phosphoethanolamine (n-C18:0) transporter via facilitated diffusion (periplasm) | 2-Acyl-sn-glycero-3-phosphoethanolamine (n-C18:0) [periplasm] → 2-Acyl-sn-glycero-3-phosphoethanolamine (n-C18:0) [cytosol] | several | - | - | -
2AGPE181tipp: 2-Acyl-sn-glycero-3-phosphoethanolamine (n-C18:1) transporter via facilitated diffusion (periplasm) | 2-Acyl-sn-glycero-3-phosphoethanolamine (n-C18:1) [periplasm] → 2-Acyl-sn-glycero-3-phosphoethanolamine (n-C18:1) [cytosol] | several | - | - | -
2AGPG120tipp: 2-Acyl-sn-glycero-3-phosphoglycerol (n-C12:0) transporter via facilitated diffusion (periplasm) | 2-Acyl-sn-glycero-3-phosphoglycerol (n-C12:0) [periplasm] → 2-Acyl-sn-glycero-3-phosphoglycerol (n-C12:0) [cytosol] | several | - | - | -
2AGPG140tipp: 2-Acyl-sn-glycero-3-phosphoglycerol (n-C14:0) transporter via facilitated diffusion (periplasm) | 2-Acyl-sn-glycero-3-phosphoglycerol (n-C14:0) [periplasm] → 2-Acyl-sn-glycero-3-phosphoglycerol (n-C14:0) [cytosol] | several | - | - | -
2AGPG141tipp: 2-Acyl-sn-glycero-3-phosphoglycerol (n-C14:1) transporter via facilitated diffusion (periplasm) | 2-Acyl-sn-glycero-3-phosphoglycerol (n-C14:1) [periplasm] → 2-Acyl-sn-glycero-3-phosphoglycerol (n-C14:1) [cytosol] | several | - | - | -
2AGPG160tipp: 2-Acyl-sn-glycero-3-phosphoglycerol (n-C16:0) transporter via facilitated diffusion (periplasm) | 2-Acyl-sn-glycero-3-phosphoglycerol (n-C16:0) [periplasm] → 2-Acyl-sn-glycero-3-phosphoglycerol (n-C16:0) [cytosol] | several | - | - | -
2AGPG161tipp: 2-Acyl-sn-glycero-3-phosphoglycerol (n-C16:1) transporter via facilitated diffusion (periplasm) | 2-Acyl-sn-glycero-3-phosphoglycerol (n-C16:1) [periplasm] → 2-Acyl-sn-glycero-3-phosphoglycerol (n-C16:1) [cytosol] | several | - | - | -
2AGPG180tipp: 2-Acyl-sn-glycero-3-phosphoglycerol (n-C18:0) transporter via facilitated diffusion (periplasm) | 2-Acyl-sn-glycero-3-phosphoglycerol (n-C18:0) [periplasm] → 2-Acyl-sn-glycero-3-phosphoglycerol (n-C18:0) [cytosol] | several | - | - | -
2AGPG181tipp: 2-Acyl-sn-glycero-3-phosphoglycerol (n-C18:1) transporter via facilitated diffusion (periplasm) | 2-Acyl-sn-glycero-3-phosphoglycerol (n-C18:1) [periplasm] → 2-Acyl-sn-glycero-3-phosphoglycerol (n-C18:1) [cytosol] | several | - | - | -
2DHGLCNkt_tpp: 2DHGLCNkt tpp | H+ [periplasm] + 2-Dehydro-D-gluconate [periplasm] → H+ [cytosol] + 2-Dehydro-D-gluconate [cytosol] | several | - | - | -
4HBALDt2pp: 4-hydroxybenzoaldehyde transport in via proton symport  (periplasm) | H+ [periplasm] + 4-Hydroxybenzaldehyde [periplasm] → H+ [cytosol] + 4-Hydroxybenzaldehyde [cytosol] | several | - | - | -
4HOXPACt2pp: 4 hydroxyphenylacetate transport in via proton symport periplasm | H+ [periplasm] + 4-Hydroxyphenylacetate [periplasm] → H+ [cytosol] + 4-Hydroxyphenylacetate [cytosol] | several | - | WP_084522492.1 or WP_084522545.1 or WP_084524185.1 | -
ACt2rpp: Acetate reversible transport via proton symport (periplasm) | Acetate [periplasm] + H+ [periplasm] ⇌ Acetate [cytosol] + H+ [cytosol] | several | - | WP_067823068.1 or WP_067829335.1 | -
ACt4pp: Na+/Acetate symport (periplasm) | Acetate [periplasm] + Sodium [periplasm] ⇌ Acetate [cytosol] + Sodium [cytosol] | several | - | WP_067829335.1 | -
AKGt2rpp: 2-oxoglutarate reversible transport via symport (periplasm) | 2-Oxoglutarate [periplasm] + H+ [periplasm] ⇌ 2-Oxoglutarate [cytosol] + H+ [cytosol] | several | - | WP_067821544.1 | -
ALAabcpp: L-alanine transport via ABC system (periplasm) | ATP [cytosol] + H2O [cytosol] + L-Alanine [periplasm] → ADP [cytosol] + L-Alanine [cytosol] + H+ [cytosol] + Phosphate [cytosol] | several | - | WP_067829489.1 and WP_067829492.1 and WP_084524154.1 and WP_084524181.1 | -
ALAALAabcpp: D-alanyl-D-alanine (DalaDala) transport via ABC system (periplasm) | ATP [cytosol] + H2O [cytosol] + D-Alanyl-D-alanine [periplasm] → ADP [cytosol] + D-Alanyl-D-alanine [cytosol] + H+ [cytosol] + Phosphate [cytosol] | several | - | (WP_067817611.1 and WP_067819955.1 and WP_067820487.1 and WP_067821703.1 and WP_067821705.1) or (WP_067820487.1 and WP_067821703.1 and WP_067821705.1 and WP_067825663.1 and WP_084523205.1) | -
ALAt2pp: L-alanine transport in via proton symport (periplasm) | L-Alanine [periplasm] + H+ [periplasm] → L-Alanine [cytosol] + H+ [cytosol] | several | - | WP_067825255.1 | -
ALLTNt2rpp: Allantoin transport in via proton symport (periplasm) | Allantoin [periplasm] + H+ [periplasm] ⇌ Allantoin [cytosol] + H+ [cytosol] | several | - | WP_067814908.1 | -
ASNt2rpp: L-asparagine reversible transport via proton symport (periplasm) | L-Asparagine [periplasm] + H+ [periplasm] ⇌ L-Asparagine [cytosol] + H+ [cytosol] | several | - | WP_067814123.1 | -
ASPt2_2pp: Aspartate transport via proton symport (2 H) (periplasm) | L-Aspartate [periplasm] + 2 H+ [periplasm] → L-Aspartate [cytosol] + 2 H+ [cytosol] | several | - | WP_067823068.1 | -
BALAt2pp: Beta-alanine transport in via proton symport (periplasm) | Beta-Alanine [periplasm] + H+ [periplasm] → Beta-Alanine [cytosol] + H+ [cytosol] | several | - | WP_067825255.1 | -
BUTSO3abcpp: Butanesulfonate transport via ABC system (periplasm) | ATP [cytosol] + H2O [cytosol] + Butanesulfonate [periplasm] → ADP [cytosol] + Butanesulfonate [cytosol] + H+ [cytosol] + Phosphate [cytosol] | several | - | (WP_067814377.1 and WP_067814380.1 and WP_067820947.1) or (WP_067814377.1 and WP_067814380.1 and WP_067825647.1) or (WP_067820763.1 and WP_067820766.1 and WP_084523401.1) | -
BUTt2rpp: Butyrate transport via proton symport, reversible (periplasm) | Butyrate (n-C4:0) [periplasm] + H+ [periplasm] ⇌ Butyrate (n-C4:0) [cytosol] + H+ [cytosol] | several | - | WP_067814933.1 or WP_067829335.1 | -
BUTt4pp: Butyrate transport via sodium symport (periplasm) | Butyrate (n-C4:0) [periplasm] + Sodium [periplasm] → Butyrate (n-C4:0) [cytosol] + Sodium [cytosol] | several | - | WP_067829335.1 | -
BZt1pp: Benzoate transport in via proton symport (periplasm) | H+ [periplasm] + Benzoate [periplasm] → H+ [cytosol] + Benzoate [cytosol] | several | - | WP_067823068.1 | -
CA2abcpp: Calcium transport via ABC system (periplasm) | ATP [cytosol] + H2O [cytosol] + Calcium [periplasm] → ADP [cytosol] + Calcium [cytosol] + H+ [cytosol] + Phosphate [cytosol] | several | 3.6.3.8 | WP_067829968.1 | -
CELBpts: Cellobiose transport via PEPPyr PTS | Phosphoenolpyruvate [cytosol] + Cellobiose [extracellular space] → Pyruvate [cytosol] + 6pgg c [cytosol] | several | - | - | -
PYRt2rpp: Pyruvate reversible transport via proton symport (periplasm) | H+ [periplasm] + Pyruvate [periplasm] ⇌ H+ [cytosol] + Pyruvate [cytosol] | several | - | WP_067829335.1 | -
CGLYabcpp: L-Cysteinylglycine (Cys-Gly) transport via ABC system (periplasm) | ATP [cytosol] + H2O [cytosol] + Cys-Gly [periplasm] → ADP [cytosol] + Cys-Gly [cytosol] + H+ [cytosol] + Phosphate [cytosol] | several | - | (WP_067817611.1 and WP_067819955.1 and WP_067820487.1 and WP_067821703.1 and WP_067821705.1) or (WP_067820487.1 and WP_067821703.1 and WP_067821705.1 and WP_067825663.1 and WP_084523205.1) | -
CHLabcpp: Choline transport via ABC system (periplasm) | ATP [cytosol] + H2O [cytosol] + Choline [periplasm] → ADP [cytosol] + Choline [cytosol] + H+ [cytosol] + Phosphate [cytosol] | several | - | WP_067825012.1 and WP_067825015.1 and WP_067825370.1 | -
CHLt2pp: Choline transport via proton symport (periplasm) | Choline [periplasm] + H+ [periplasm] → Choline [cytosol] + H+ [cytosol] | several | - | WP_084523561.1 | -
CRNabcpp: L-carnitine transport via ABC system (periplasm) | ATP [cytosol] + H2O [cytosol] + L-Carnitine [periplasm] → ADP [cytosol] + L-Carnitine [cytosol] + H+ [cytosol] + Phosphate [cytosol] | several | - | WP_067825012.1 and WP_067825015.1 and WP_067825370.1 | -
CRNt2rpp: L-carnitine outward transport (H+ antiport) | L-Carnitine [periplasm] + H+ [periplasm] ⇌ L-Carnitine [cytosol] + H+ [cytosol] | several | - | WP_084523295.1 | -
CRNDt2rpp: D-carnitine outward transport (H+ antiport) | D-Carnitine [periplasm] + H+ [periplasm] ⇌ D-Carnitine [cytosol] + H+ [cytosol] | several | - | WP_084523295.1 | -
CTBTabcpp: Crotonobetaine transport via ABC system (periplasm) | ATP [cytosol] + H2O [cytosol] + Crotonobetaine [periplasm] → ADP [cytosol] + Crotonobetaine [cytosol] + H+ [cytosol] + Phosphate [cytosol] | several | - | - | -
CTBTt2rpp: Cronobetaine outward transport (H+ antiport) | Crotonobetaine [periplasm] + H+ [periplasm] ⇌ Crotonobetaine [cytosol] + H+ [cytosol] | several | - | WP_084523295.1 | -
CYNTt2pp: Cyanate transport via proton symport (periplasm) | Cyanate [periplasm] + H+ [periplasm] → Cyanate [cytosol] + H+ [cytosol] | several | - | WP_067817745.1 | -
DALAt2pp: D-alanine transport in via proton symport (periplasm) | D-Alanine [periplasm] + H+ [periplasm] → D-Alanine [cytosol] + H+ [cytosol] | several | - | WP_067825255.1 | -
DSERt2pp: D-serine transport in via proton symport (periplasm) | H+ [periplasm] + D-Serine [periplasm] → H+ [cytosol] + D-Serine [cytosol] | several | - | WP_067825255.1 | -
ETHSO3abcpp: Ethanesulfonate transport via ABC system (periplasm) | ATP [cytosol] + H2O [cytosol] + Ethanesulfonate [periplasm] → ADP [cytosol] + Ethanesulfonate [cytosol] + H+ [cytosol] + Phosphate [cytosol] | several | - | (WP_067814377.1 and WP_067814380.1 and WP_067820947.1) or (WP_067814377.1 and WP_067814380.1 and WP_067825647.1) or (WP_067820766.1 and WP_067825643.1 and WP_084523401.1) | -
FACOAL40It2pp: Fatty-acid--CoA ligase (isobutanoate transport via vectoral Co-A coupling) | ATP [cytosol] + CoA [cytosol] + H+ [periplasm] + Isobutyrate [periplasm] → AMP [cytosol] + H+ [cytosol] + Diphosphate [cytosol] + Isobutyryl-CoA [cytosol] | several | - | WP_067821864.1 | -
FACOAL40t2pp: Fatty-acid--CoA ligase (butanoate transport via vectoral Co-A coupling) | ATP [cytosol] + CoA [cytosol] + Butyrate (n-C4:0) [periplasm] + H+ [periplasm] → AMP [cytosol] + Butanoyl-CoA [cytosol] + H+ [cytosol] + Diphosphate [cytosol] | several | - | WP_067821864.1 | -
FE2Gabcpp: Iron (II) transport via ABC system (GTP) (periplasm) | GTP [cytosol] + H2O [cytosol] + Fe2+ [periplasm] → Fe2+ [cytosol] + GDP [cytosol] + H+ [cytosol] + Phosphate [cytosol] | several | - | WP_067813066.1 | -
FE3Gabcpp: Iron (III) transport via ABC system (GTP) (periplasm) | GTP [cytosol] + H2O [cytosol] + Fe3+ [periplasm] → Fe3+ [cytosol] + GDP [cytosol] + H+ [cytosol] + Phosphate [cytosol] | several | - | WP_067813066.1 | -
FEENTER2tpp: Enterochelin transport2 via ABC system periplasm | ATP [cytosol] + Enterochelin [cytosol] + H2O [cytosol] → ADP [cytosol] + H+ [cytosol] + Phosphate [cytosol] + Enterochelin [periplasm] | several | - | WP_067818881.1 | -
FEENTERtpp: Enterochelin transport (secretion) | Enterochelin [cytosol] + H+ [periplasm] → H+ [cytosol] + Enterochelin [periplasm] | several | - | WP_067824306.1 | -
FUMt2_2pp: Fumarate transport via proton symport (2 H) (periplasm) | Fumarate [periplasm] + 2 H+ [periplasm] → Fumarate [cytosol] + 2 H+ [cytosol] | several | - | WP_067823068.1 | -
GALCTNLt2pp: L-galactonate transport via proton symport (periplasm) | L-Galactonate [periplasm] + H+ [periplasm] → L-Galactonate [cytosol] + H+ [cytosol] | several | - | WP_084522492.1 | -
GALt2pp: D-galactose transport in via proton symport (periplasm) | D-Galactose [periplasm] + H+ [periplasm] → D-Galactose [cytosol] + H+ [cytosol] | several | - | WP_084522443.1 | -
GALURt2rpp: D-galacturonate transport via proton symport, reversible (periplasm) | D-Galacturonate [periplasm] + H+ [periplasm] ⇌ D-Galacturonate [cytosol] + H+ [cytosol] | several | - | WP_067825023.1 | -
GLCNt2rpp: D-gluconate transport via proton symport, reversible (periplasm) | D-Gluconate [periplasm] + H+ [periplasm] ⇌ D-Gluconate [cytosol] + H+ [cytosol] | several | - | WP_067829633.1 | -
GLCt2pp: D-glucose transport in via proton symport (periplasm) | D-Glucose [periplasm] + H+ [periplasm] → D-Glucose [cytosol] + H+ [cytosol] | several | - | WP_084522443.1 or WP_084523443.1 | -
GLCURt2rpp: D-glucuronate transport via proton symport, reversible (periplasm) | D-Glucuronate [periplasm] + H+ [periplasm] ⇌ D-Glucuronate [cytosol] + H+ [cytosol] | several | - | WP_067825023.1 | -
GLUABUTt7pp: 4-aminobutyrate/glutamate antiport (periplasm) | 4-Aminobutanoate [cytosol] + L-Glutamate [periplasm] ⇌ L-Glutamate [cytosol] + 4-Aminobutanoate [periplasm] | several | - | WP_067819992.1 | -
GLYBabcpp: Glycine betaine transport via ABC system (periplasm) | ATP [cytosol] + H2O [cytosol] + Glycine betaine [periplasm] → ADP [cytosol] + Glycine betaine [cytosol] + H+ [cytosol] + Phosphate [cytosol] | several | - | WP_067825012.1 and WP_067825015.1 and WP_067825370.1 | -
GLYBt2pp: Glycine betaine transport via proton symport (periplasm) | Glycine betaine [periplasm] + H+ [periplasm] → Glycine betaine [cytosol] + H+ [cytosol] | several | - | WP_084523295.1 | -
GLYCtpp: Glycerol transport via channel (periplasm) | Glycerol [cytosol] ⇌ Glycerol [periplasm] | several | - | none (spontaneous) | -
GLYt2pp: Glycine transport in via proton symport (periplasm) | Glycine [periplasm] + H+ [periplasm] → Glycine [cytosol] + H+ [cytosol] | several | - | WP_067825255.1 | -
GUAt2pp: Guanine transport in via proton symport (periplasm) | Guanine [periplasm] + H+ [periplasm] → Guanine [cytosol] + H+ [cytosol] | several | - | WP_067814420.1 | -
H2Otpp: H2O transport via diffusion (periplasm) | H2O [periplasm] ⇌ H2O [cytosol] | several | - | WP_067826607.1 or WP_084522478.1 (can also be spontaneous) | -
HEXt2rpp: Hexanoate transport via proton symport, reversible (periplasm) | H+ [periplasm] + Hexanoate (n-C6:0) [periplasm] ⇌ H+ [cytosol] + Hexanoate (n-C6:0) [cytosol] | several | - | WP_067814933.1 | -
HISabcpp: L-histidine transport via ABC system (periplasm) | ATP [cytosol] + H2O [cytosol] + L-Histidine [periplasm] → ADP [cytosol] + H+ [cytosol] + L-Histidine [cytosol] + Phosphate [cytosol] | several | 3.6.3.21 | WP_067826366.1 and WP_067829509.1 | -
HISt2rpp: L-histidine reversible transport via proton symport (periplasm) | H+ [periplasm] + L-Histidine [periplasm] ⇌ H+ [cytosol] + L-Histidine [cytosol] | several | - | - | -
HXANt2pp: Hypoxanthine transport in via proton symport (periplasm) | H+ [periplasm] + Hypoxanthine [periplasm] → H+ [cytosol] + Hypoxanthine [cytosol] | several | - | WP_067814420.1 | -
ILEabcpp: L-isoleucine transport via ABC system (periplasm) | ATP [cytosol] + H2O [cytosol] + L-Isoleucine [periplasm] → ADP [cytosol] + H+ [cytosol] + L-Isoleucine [cytosol] + Phosphate [cytosol] | several | - | (WP_067815538.1 and WP_067829492.1 and WP_084524154.1 and WP_084524181.1) or (WP_067829489.1 and WP_067829492.1 and WP_084524154.1 and WP_084524181.1) | -
INOSTt4pp: Na+/myo-inositol symporter (periplasm) | Myo-Inositol [periplasm] + Sodium [periplasm] → Myo-Inositol [cytosol] + Sodium [cytosol] | several | - | WP_067824324.1 | -
ISETACabcpp: Isethionate transport via ABC system (periplasm) | ATP [cytosol] + H2O [cytosol] + Isethionic acid [periplasm] → ADP [cytosol] + H+ [cytosol] + Isethionic acid [cytosol] + Phosphate [cytosol] | several | - | (WP_067814377.1 and WP_067814380.1 and WP_067820947.1) or (WP_067814377.1 and WP_067814380.1 and WP_067825647.1) or (WP_067820763.1 and WP_067820766.1 and WP_084523401.1) or (WP_067820766.1 and WP_067825643.1 and WP_084523401.1) | -
LCTSt3ipp: Lactose transport via proton aniport (periplasm) | Lactose [cytosol] + H+ [periplasm] → H+ [cytosol] + Lactose [periplasm] | several | - | WP_067825132.1 | -
LEUabcpp: L-leucine transport via ABC system (periplasm) | ATP [cytosol] + H2O [cytosol] + L-Leucine [periplasm] → ADP [cytosol] + H+ [cytosol] + L-Leucine [cytosol] + Phosphate [cytosol] | several | - | (WP_067815538.1 and WP_067829492.1 and WP_084524154.1) or (WP_067815538.1 and WP_067829492.1 and WP_084524154.1 and WP_084524181.1) or (WP_067829489.1 and WP_067829492.1 and WP_084524154.1 and WP_084524181.1) | -
MALt2_2pp: Malate transport via proton symport (2 H) (periplasm) | 2 H+ [periplasm] + L-Malate [periplasm] → 2 H+ [cytosol] + L-Malate [cytosol] | several | - | WP_067823068.1 | -
MNt2pp: Manganese (Mn+2) transport in via proton symport (periplasm) | H+ [periplasm] + Mn2+ [periplasm] → H+ [cytosol] + Mn2+ [cytosol] | several | - | WP_067819701.1 | -
OAAt2_2pp: Oxaloacetate transport via proton symport 2 H  periplasm | 2 H+ [periplasm] + Oxaloacetate [periplasm] → 2 H+ [cytosol] + Oxaloacetate [cytosol] | several | - | WP_067823068.1 or WP_084523361.1 | -
OROTt2_2pp: Orotate transport via proton symport (2 H) (periplasm) | 2 H+ [periplasm] + Orotate [periplasm] → 2 H+ [cytosol] + Orotate [cytosol] | several | - | WP_067823068.1 | -
PA120abcpp: Phosphatidate transport via ABC system (n-C12:0, periplasm) | ATP [cytosol] + H2O [cytosol] + 1,2-didodecanoyl-sn-glycerol 3-phosphate [cytosol] → ADP [cytosol] + H+ [cytosol] + Phosphate [cytosol] + 1,2-didodecanoyl-sn-glycerol 3-phosphate [periplasm] | several | - | WP_067826234.1 or WP_084523700.1 | -
PA140abcpp: Phosphatidate transport via ABC system (n-C14:0, periplasm) | ATP [cytosol] + H2O [cytosol] + 1,2-ditetradecanoyl-sn-glycerol 3-phosphate [cytosol] → ADP [cytosol] + H+ [cytosol] + Phosphate [cytosol] + 1,2-ditetradecanoyl-sn-glycerol 3-phosphate [periplasm] | several | - | WP_067826234.1 or WP_084523700.1 | -
PA141abcpp: Phosphatidate transport via ABC system (n-C14:1, periplasm) | ATP [cytosol] + H2O [cytosol] + 1,2-ditetradec-7-enoyl-sn-glycerol 3-phosphate [cytosol] → ADP [cytosol] + H+ [cytosol] + Phosphate [cytosol] + 1,2-ditetradec-7-enoyl-sn-glycerol 3-phosphate [periplasm] | several | - | WP_067826234.1 or WP_084523700.1 | -
PA161abcpp: Phosphatidate transport via ABC system (n-C16:1, periplasm) | ATP [cytosol] + H2O [cytosol] + 1,2-dihexadec-9-enoyl-sn-glycerol 3-phosphate [cytosol] → ADP [cytosol] + H+ [cytosol] + Phosphate [cytosol] + 1,2-dihexadec-9-enoyl-sn-glycerol 3-phosphate [periplasm] | several | - | WP_067826234.1 or WP_084523700.1 | -
PA180abcpp: Phosphatidate transport via ABC system (n-C18:0, periplasm) | ATP [cytosol] + H2O [cytosol] + 1,2-dioctadecanoyl-sn-glycerol 3-phosphate [cytosol] → ADP [cytosol] + H+ [cytosol] + Phosphate [cytosol] + 1,2-dioctadecanoyl-sn-glycerol 3-phosphate [periplasm] | several | - | WP_067826234.1 or WP_084523700.1 | -
PA181abcpp: Phosphatidate transport via ABC system (n-C18:1, periplasm) | ATP [cytosol] + H2O [cytosol] + 1,2-dioctadec-11-enoyl-sn-glycerol 3-phosphate [cytosol] → ADP [cytosol] + H+ [cytosol] + Phosphate [cytosol] + 1,2-dioctadec-11-enoyl-sn-glycerol 3-phosphate [periplasm] | several | - | WP_067826234.1 or WP_084523700.1 | -
PE120abcpp: Phosphatidylethanolamine transport via ABC system (n-C12:0, periplasm) | ATP [cytosol] + H2O [cytosol] + Phosphatidylethanolamine (didodecanoyl, n-C12:0) [cytosol] → ADP [cytosol] + H+ [cytosol] + Phosphate [cytosol] + Phosphatidylethanolamine (didodecanoyl, n-C12:0) [periplasm] | several | - | WP_067826234.1 or WP_084523662.1 or WP_084523700.1 | -
PE140abcpp: Phosphatidylethanolamine transport via ABC system (n-C14:0, periplasm) | ATP [cytosol] + H2O [cytosol] + Phosphatidylethanolamine (ditetradecanoyl, n-C14:0) [cytosol] → ADP [cytosol] + H+ [cytosol] + Phosphate [cytosol] + Phosphatidylethanolamine (ditetradecanoyl, n-C14:0) [periplasm] | several | - | WP_067826234.1 or WP_084523700.1 | -
PE141abcpp: Phosphatidylethanolamine transport via ABC system (n-C14:1, periplasm) | ATP [cytosol] + H2O [cytosol] + Phosphatidylethanolamine (ditetradec-7-enoyl, n-C14:1) [cytosol] → ADP [cytosol] + H+ [cytosol] + Phosphate [cytosol] + Phosphatidylethanolamine (ditetradec-7-enoyl, n-C14:1) [periplasm] | several | - | WP_067826234.1 or WP_084523700.1 | -
PE160abcpp: Phosphatidylethanolamine transport via ABC system (n-C16:0, periplasm) | ATP [cytosol] + H2O [cytosol] + Phosphatidylethanolamine (dihexadecanoyl, n-C16:0) [cytosol] → ADP [cytosol] + H+ [cytosol] + Phosphate [cytosol] + Phosphatidylethanolamine (dihexadecanoyl, n-C16:0) [periplasm] | several | - | WP_067826234.1 or WP_084523662.1 or WP_084523700.1 | -
PE161abcpp: Phosphatidylethanolamine transport via ABC system (n-C16:1, periplasm) | ATP [cytosol] + H2O [cytosol] + Phosphatidylethanolamine (dihexadec-9enoyl, n-C16:1) [cytosol] → ADP [cytosol] + H+ [cytosol] + Phosphate [cytosol] + Phosphatidylethanolamine (dihexadec-9enoyl, n-C16:1) [periplasm] | several | - | WP_067826234.1 or WP_084523662.1 or WP_084523700.1 | -
PE180abcpp: Phosphatidylethanolamine transport via ABC system (n-C18:0, periplasm) | ATP [cytosol] + H2O [cytosol] + Phosphatidylethanolamine (dioctadecanoyl, n-C18:0) [cytosol] → ADP [cytosol] + H+ [cytosol] + Phosphate [cytosol] + Phosphatidylethanolamine (dioctadecanoyl, n-C18:0) [periplasm] | several | - | WP_067826234.1 or WP_084523662.1 or WP_084523700.1 | -
PE181abcpp: Phosphatidylethanolamine transport via ABC system (n-C18:1, periplasm) | ATP [cytosol] + H2O [cytosol] + Phosphatidylethanolamine (dioctadec-11-enoyl, n-C18:1) [cytosol] → ADP [cytosol] + H+ [cytosol] + Phosphate [cytosol] + Phosphatidylethanolamine (dioctadec-11-enoyl, n-C18:1) [periplasm] | several | - | WP_067826234.1 or WP_084523662.1 or WP_084523700.1 | -
PG120abcpp: Phosphatidylglycerol transport via ABC system (n-C12:0, periplasm) | ATP [cytosol] + H2O [cytosol] + Phosphatidylglycerol (didodecanoyl, n-C12:0) [cytosol] → ADP [cytosol] + H+ [cytosol] + Phosphate [cytosol] + Phosphatidylglycerol (didodecanoyl, n-C12:0) [periplasm] | several | - | WP_067826234.1 or WP_084523700.1 | -
PG140abcpp: Phosphatidylglycerol transport via ABC system (n-C14:0, periplasm) | ATP [cytosol] + H2O [cytosol] + Phosphatidylglycerol (ditetradecanoyl, n-C14:0) [cytosol] → ADP [cytosol] + H+ [cytosol] + Phosphate [cytosol] + Phosphatidylglycerol (ditetradecanoyl, n-C14:0) [periplasm] | several | - | WP_067826234.1 or WP_084523700.1 | -
PG141abcpp: Phosphatidylglycerol transport via ABC system (n-C14:1, periplasm) | ATP [cytosol] + H2O [cytosol] + Phosphatidylglycerol (ditetradec-7-enoyl, n-C14:1) [cytosol] → ADP [cytosol] + H+ [cytosol] + Phosphate [cytosol] + Phosphatidylglycerol (ditetradec-7-enoyl, n-C14:1) [periplasm] | several | - | WP_067826234.1 or WP_084523700.1 | -
PG160abcpp: Phosphatidylglycerol transport via ABC system (n-C16:0, periplasm) | ATP [cytosol] + H2O [cytosol] + Phosphatidylglycerol (dihexadecanoyl, n-C16:0) [cytosol] → ADP [cytosol] + H+ [cytosol] + Phosphate [cytosol] + Phosphatidylglycerol (dihexadecanoyl, n-C16:0) [periplasm] | several | - | WP_067826234.1 or WP_084523700.1 | -
PG161abcpp: Phosphatidylglycerol transport via ABC system (n-C16:1, periplasm) | ATP [cytosol] + H2O [cytosol] + Phosphatidylglycerol (dihexadec-9-enoyl, n-C16:1) [cytosol] → ADP [cytosol] + H+ [cytosol] + Phosphate [cytosol] + Phosphatidylglycerol (dihexadec-9-enoyl, n-C16:1) [periplasm] | several | - | WP_067826234.1 or WP_084523700.1 | -
PG180abcpp: Phosphatidylglycerol transport via ABC system (n-C18:0, periplasm) | ATP [cytosol] + H2O [cytosol] + Phosphatidylglycerol (dioctadecanoyl, n-C18:0) [cytosol] → ADP [cytosol] + H+ [cytosol] + Phosphate [cytosol] + Phosphatidylglycerol (dioctadecanoyl, n-C18:0) [periplasm] | several | - | WP_067826234.1 or WP_084523700.1 | -
PG181abcpp: Phosphatidylglycerol transport via ABC system (n-C18:1, periplasm) | ATP [cytosol] + H2O [cytosol] + Phosphatidylglycerol (dioctadec-11-enoyl, n-C18:1) [cytosol] → ADP [cytosol] + H+ [cytosol] + Phosphate [cytosol] + Phosphatidylglycerol (dioctadec-11-enoyl, n-C18:1) [periplasm] | several | - | WP_067826234.1 or WP_084523700.1 | -
PGP160abcpp: Phosphatidylglycerophosphate transport via ABC system (n-C16:0, periplasm) | ATP [cytosol] + H2O [cytosol] + Phosphatidylglycerophosphate (dihexadecanoyl, n-C16:0) [cytosol] → ADP [cytosol] + H+ [cytosol] + Phosphate [cytosol] + Phosphatidylglycerophosphate (dihexadecanoyl, n-C16:0) [periplasm] | several | - | WP_067826234.1 or WP_084523662.1 or WP_084523700.1 | -
PHEMEabcpp: Protoheme transport via ABC system (periplasm) | ATP [cytosol] + H2O [cytosol] + Protoheme [cytosol] → ADP [cytosol] + H+ [cytosol] + Phosphate [cytosol] + Protoheme [periplasm] | several | 3.6.3.41 | - | -
PPAt2pp: H+/Propionate symporter (periplasm) | H+ [periplasm] + Propionate (n-C3:0) [periplasm] → H+ [cytosol] + Propionate (n-C3:0) [cytosol] | several | - | WP_067829335.1 | -
PPAt4pp: Na+/Propionate symporter (periplasm) | Sodium [periplasm] + Propionate (n-C3:0) [periplasm] → Sodium [cytosol] + Propionate (n-C3:0) [cytosol] | several | - | WP_067829335.1 | -
PROabcpp: L-proline transport via ABC system (periplasm) | ATP [cytosol] + H2O [cytosol] + L-Proline [periplasm] → ADP [cytosol] + H+ [cytosol] + Phosphate [cytosol] + L-Proline [cytosol] | several | - | WP_067825012.1 and WP_067825015.1 and WP_067825370.1 | -
PROt2rpp: L-proline reversible transport via proton symport (periplasm) | H+ [periplasm] + L-Proline [periplasm] ⇌ H+ [cytosol] + L-Proline [cytosol] | several | - | WP_084523295.1 | -
PROGLYabcpp: L-Prolinylglycine (Pro-Gly) transport via ABC system (periplasm) | ATP [cytosol] + H2O [cytosol] + L-Prolinylglycine [periplasm] → ADP [cytosol] + H+ [cytosol] + Phosphate [cytosol] + L-Prolinylglycine [cytosol] | several | - | (WP_067817611.1 and WP_067819955.1 and WP_067820487.1 and WP_067821703.1 and WP_067821705.1) or (WP_067820487.1 and WP_067821703.1 and WP_067821705.1 and WP_067825663.1 and WP_084523205.1) | -
PTRCabcpp: Putrescine transport via ABC system (periplasm) | ATP [cytosol] + H2O [cytosol] + Putrescine [periplasm] → ADP [cytosol] + H+ [cytosol] + Phosphate [cytosol] + Putrescine [cytosol] | several | 3.6.3.31 | WP_067827412.1 or (WP_067825099.1 and WP_067827406.1 and WP_067827472.1 and WP_067827475.1) | -
PTRCt2pp: Putrescine transport in via proton symport | H+ [periplasm] + Putrescine [periplasm] → H+ [cytosol] + Putrescine [cytosol] | several | - | WP_067829592.1 | -
PYDAMtpp: Pyridoxamine import | Pyridoxamine [periplasm] → Pyridoxamine [cytosol] | several | - | - | -
PYRt4pp: Pyruvate transport via sodium symport | Sodium [periplasm] + Pyruvate [periplasm] → Sodium [cytosol] + Pyruvate [cytosol] | several | - | WP_067829335.1 | -
SALCHS4abcpp: Salmochelin S4 transport via ABC system periplasm | ATP [cytosol] + H2O [cytosol] + Salmochelin-S4 [cytosol] → ADP [cytosol] + H+ [cytosol] + Phosphate [cytosol] + Salmochelin-S4 [periplasm] | several | - | WP_067818881.1 | -
SKMt2pp: Shikimate transport in via proton symport (periplasm) | H+ [periplasm] + Shikimate [periplasm] → H+ [cytosol] + Shikimate [cytosol] | several | - | WP_067825344.1 | -
SPMDt3pp: Spermidine transport out via proton antiport (periplasm) | Spermidine [cytosol] + H+ [periplasm] → H+ [cytosol] + Spermidine [periplasm] | several | - | WP_067816203.1 and WP_067829717.1 | -
SUCCt2_2pp: Succinate transport via proton symport (2 H) (periplasm) | 2 H+ [periplasm] + Succinate [periplasm] → 2 H+ [cytosol] + Succinate [cytosol] | several | - | WP_067823068.1 | -
SULFACabcpp: Sulfoacetate transport via ABC system (periplasm) | ATP [cytosol] + H2O [cytosol] + Sulfoacetate [periplasm] → ADP [cytosol] + H+ [cytosol] + Phosphate [cytosol] + Sulfoacetate [cytosol] | several | - | (WP_067814377.1 and WP_067814380.1 and WP_067820947.1) or (WP_067814377.1 and WP_067814380.1 and WP_067825647.1) | -
TARTRDtpp: D Tartrate facilitated transport periplasm | D-tartrate [periplasm] ⇌ D-tartrate [cytosol] | several | - | - | -
URAt2pp: Uracil transport in via proton symport (periplasm) | H+ [periplasm] + Uracil [periplasm] → H+ [cytosol] + Uracil [cytosol] | several | - | WP_067820120.1 | -
VALabcpp: L-valine transport via ABC system (periplasm) | ATP [cytosol] + H2O [cytosol] + L-Valine [periplasm] → ADP [cytosol] + H+ [cytosol] + Phosphate [cytosol] + L-Valine [cytosol] | several | - | (WP_067815538.1 and WP_067829492.1 and WP_084524154.1 and WP_084524181.1) or (WP_067829489.1 and WP_067829492.1 and WP_084524154.1 and WP_084524181.1) | -
VNLNpp: Vanillinproton symport transport | H+ [periplasm] + Vanillin [periplasm] ⇌ H+ [cytosol] + Vanillin [cytosol] | several | - | - | -
ARBt2rpp: L-arabinose transport via proton symport (periplasm) | L-Arabinose [periplasm] + H+ [periplasm] ⇌ L-Arabinose [cytosol] + H+ [cytosol] | several | - | WP_084523299.1 | -
ARBt3ipp: L-arabinose transport via proton antiport (periplasm) | L-Arabinose [cytosol] + H+ [periplasm] → H+ [cytosol] + L-Arabinose [periplasm] | several | - | WP_067825132.1 | -
ARGabcpp: L-arginine transport via ABC system (periplasm) | ATP [cytosol] + H2O [cytosol] + L-Arginine [periplasm] → ADP [cytosol] + L-Arginine [cytosol] + H+ [cytosol] + Phosphate [cytosol] | several | 3.6.3.21 | WP_067826366.1 and WP_067829509.1 | -
ARGt3pp: L-arginine transport out via proton antiport (cytoplasm to periplasm) | L-Arginine [cytosol] + H+ [periplasm] → H+ [cytosol] + L-Arginine [periplasm] | several | - | WP_067824818.1 | -
CYSabcpp: L-cysteine uptake via ABC system (periplasm) | ATP [cytosol] + H2O [cytosol] + L-Cysteine [periplasm] → ADP [cytosol] + L-Cysteine [cytosol] + H+ [cytosol] + Phosphate [cytosol] | several | 3.6.3.21 | WP_067825670.1 and WP_067829509.1 and WP_084523550.1 | -
CYStpp: L-cysteine export via facilitated transport | L-Cysteine [cytosol] → L-Cysteine [periplasm] | several | - | WP_067825566.1 | -
DARBt2rpp: D-arabinose transport via proton symport (periplasm) | H+ [periplasm] + D Arabinose [periplasm] → H+ [cytosol] + D Arabinose [cytosol] | several | - | WP_084523299.1 | -
DARBt3ipp: D-arabinose transport via proton antiport (periplasm) | H+ [periplasm] + D Arabinose [cytosol] → H+ [cytosol] + D Arabinose [periplasm] | several | - | WP_067825132.1 | -
GTHRDabc2pp: Glutathione export via ABC system (cytoplasm to periplasm) | ATP [cytosol] + Reduced glutathione [cytosol] + H2O [cytosol] → ADP [cytosol] + H+ [cytosol] + Phosphate [cytosol] + Reduced glutathione [periplasm] | several | - | - | -
GTHRDabcpp: Reduced glutathione via ABC system (periplasm) | ATP [cytosol] + H2O [cytosol] + Reduced glutathione [periplasm] → ADP [cytosol] + Reduced glutathione [cytosol] + H+ [cytosol] + Phosphate [cytosol] | several | - | (WP_067817611.1 and WP_067817613.1 and WP_067819953.1 and WP_067820485.1) or (WP_067817613.1 and WP_067819953.1 and WP_067820485.1 and WP_067825667.1) | -
LYSabcpp: L-lysine transport via ABC system (periplasm) | ATP [cytosol] + H2O [cytosol] + L-Lysine [periplasm] → ADP [cytosol] + H+ [cytosol] + L-Lysine [cytosol] + Phosphate [cytosol] | several | 3.6.3.21 | WP_067826366.1 and WP_067829509.1 | -
LYSt3pp: L-lysine transport out via proton antiport (cytoplasm to periplasm) | L-Lysine [cytosol] + H+ [periplasm] → H+ [cytosol] + L-Lysine [periplasm] | several | - | WP_067819847.1 or WP_067824818.1 | -
MELIBt2pp: Melibiose transport in via symport (periplasm) | H+ [periplasm] + Melibiose [periplasm] → H+ [cytosol] + Melibiose [cytosol] | several | - | - | -
MELIBt3ipp: Melibiose transport in via antiport (periplasm) | Melibiose [cytosol] + H+ [periplasm] → H+ [cytosol] + Melibiose [periplasm] | several | - | WP_067825132.1 | -
THRabcpp: L-threonine transport via ABC system (periplasm) | ATP [cytosol] + H2O [cytosol] + L-Threonine [periplasm] → ADP [cytosol] + H+ [cytosol] + Phosphate [cytosol] + L-Threonine [cytosol] | several | - | (WP_067815538.1 and WP_067829492.1 and WP_084524154.1 and WP_084524181.1) or (WP_067829489.1 and WP_067829492.1 and WP_084524154.1 and WP_084524181.1) | -
THRt2pp: L-threonine efflux transport via proton antiport (periplasm) | L-Threonine [cytosol] + H+ [periplasm] → H+ [cytosol] + L-Threonine [periplasm] | several | - | WP_084523361.1 | -